AMP biosynthesis via de novo pathway in Gadus morhua

Class: Purine metabolism. Proteins placed by automatic annotation (unreviewed entries).

Sub-pathway: AMP from IMP
Step 1 of 2: adenylosuccinate synthase (EC 6.3.4.4). Genes: adssl (A0A8C4ZE43), ADSS2 (A0A8C4ZN27), adss1 (A0A8C4ZUU3), ADSSL1 (A0A8C5A249)
  IMP + L-aspartate + GTP = N(6)-(1,2-dicarboxyethyl)-AMP + GDP + phosphate + 2 H(+) [RHEA:15753]
Step 2 of 2: adenylosuccinate lyase (EC 4.3.2.2). Genes: adsl (A0A8C4ZIY8)
  N(6)-(1,2-dicarboxyethyl)-AMP = fumarate + AMP [RHEA:16853]
  (2S)-2-[5-amino-1-(5-phospho-beta-D-ribosyl)imidazole-4-carboxamido]succinate = 5-amino-1-(5-phospho-beta-D-ribosyl)imidazole-4-carboxamide + fumarate [RHEA:23920]
Step 2 of 2: adenylosuccinate lyase (EC 4.3.2.2). Genes: adsl (A0A8C5CAW0)
  (2S)-2-[5-amino-1-(5-phospho-beta-D-ribosyl)imidazole-4-carboxamido]succinate = 5-amino-1-(5-phospho-beta-D-ribosyl)imidazole-4-carboxamide + fumarate [RHEA:23920]
  N(6)-(1,2-dicarboxyethyl)-AMP = fumarate + AMP [RHEA:16853]
